Protein glycosylation in Nothocercus julius

Class: Protein modification. Proteins placed by automatic annotation (unreviewed entries).

Member: alpha-1,6-mannosyl-glycoprotein 2-beta-N-acetylglucosaminyltransferase (EC 2.4.1.143). Genes: Mgat2 (NOTJUL_R14234, A0A7K7W6U7)
  an N(4)-{beta-D-GlcNAc-(1->2)-alpha-D-Man-(1->3)-[alpha-D-Man-(1->6)]-beta-D-Man-(1->4)-beta-D-GlcNAc-(1->4)-beta-D-GlcNAc}-L-asparaginyl-[protein] + UDP-N-acetyl-alpha-D-glucosamine = N(4)-{beta-D-GlcNAc-(1->2)-alpha-D-Man-(1->3)-[beta-D-GlcNAc-(1->2)-alpha-D-Man-(1->6)]-beta-D-Man-(1->4)-beta-D-GlcNAc-(1->4)-beta-D-GlcNAc}-L-asparaginyl-[protein] + UDP + H(+) [RHEA:12941]
Member: glycoprotein 6-alpha-L-fucosyltransferase (EC 2.4.1.68). Genes: Fut8 (NOTJUL_R06870, A0A7K7VSN4)
  N(4)-{beta-D-GlcNAc-(1->2)-alpha-D-Man-(1->3)-[beta-D-GlcNAc-(1->2)-alpha-D-Man-(1->6)]-beta-D-Man-(1->4)-beta-D-GlcNAc-(1->4)-beta-D-GlcNAc}-L-asparaginyl-[protein] + GDP-beta-L-fucose = an N(4)-{beta-D-GlcNAc-(1->2)-alpha-D-Man-(1->3)-[beta-D-GlcNAc-(1->2)-alpha-D-Man-(1->6)]-beta-D-Man-(1->4)-beta-D-GlcNAc-(1->4)-[alpha-L-Fuc-(1->6)]-beta-D-GlcNAc}-L-asparaginyl-[protein] + GDP + H(+) [RHEA:12985]
Member: UDP-N-acetylglucosamine--dolichyl-phosphate N-acetylglucosaminephosphotransferase (EC 2.7.8.15). Genes: Dpagt1 (NOTJUL_R06779, A0A7K7WV29)
  a di-trans,poly-cis-dolichyl phosphate + UDP-N-acetyl-alpha-D-glucosamine = an N-acetyl-alpha-D-glucosaminyl-diphospho-di-trans,poly-cis-dolichol + UMP [RHEA:13289]
Member: dolichyldiphosphatase (EC 3.6.1.43). Genes: Dolpp1 (NOTJUL_R06064, A0A7K7WN69)
  a di-trans,poly-cis-dolichyl diphosphate + H2O = a di-trans,poly-cis-dolichyl phosphate + phosphate + H(+) [RHEA:14385]
Member: xylosylprotein 4-beta-galactosyltransferase (EC 2.4.1.133). Genes: B4galt7 (NOTJUL_R02973, A0A7K7W0I5)
  3-O-(beta-D-xylosyl)-L-seryl-[protein] + UDP-alpha-D-galactose = 3-O-(beta-D-galactosyl-(1->4)-beta-D-xylosyl)-L-seryl-[protein] + UDP + H(+) [RHEA:15297]
Member: N-acetylgalactosaminide beta-1,3-galactosyltransferase (EC 2.4.1.122). Genes: C1galt1 (NOTJUL_R02406, A0A7K7W3L9)
  an N-acetyl-alpha-D-galactosaminyl derivative + UDP-alpha-D-galactose = a beta-D-galactosyl-(1->3)-N-acetyl-alpha-D-galactosaminyl derivative + UDP + H(+) [RHEA:15621]
Member: alpha-1,6-mannosyl-glycoprotein 6-beta-N-acetylglucosaminyltransferase (EC 2.4.1.155). Genes: Mgat5b (NOTJUL_R12280, A0A7K7WFL1), Mgat5 (NOTJUL_R08039, A0A7K7WFY6)
  N(4)-{beta-D-GlcNAc-(1->2)-[beta-D-GlcNAc-(1->4)]-alpha-D-Man-(1->3)-[beta-D-GlcNAc-(1->2)-alpha-D-Man-(1->6)]-beta-D-Man-(1->4)-beta-D-GlcNAc-(1->4)-beta-D-GlcNAc}-L-asparaginyl-[protein] + UDP-N-acetyl-alpha-D-glucosamine = N(4)-{beta-D-GlcNAc-(1->2)-[beta-D-GlcNAc-(1->4)]-alpha-D-Man-(1->3)-[beta-D-GlcNAc-(1->2)-[beta-D-GlcNAc-(1->6)]-alpha-D-Man-(1->6)]-beta-D-Man-(1->4)-beta-D-GlcNAc-(1->4)-beta-D-GlcNAc}-L-asparaginyl-[protein] + UDP + H(+) [RHEA:16921]
Member: dolichyl-phosphate-mannose--protein mannosyltransferase (EC 2.4.1.109). Genes: Pomt1 (NOTJUL_R10094, A0A7K7W7X4)
  a di-trans,poly-cis-dolichyl beta-D-mannosyl phosphate + L-seryl-[protein] = 3-O-(alpha-D-mannosyl)-L-seryl-[protein] + a di-trans,poly-cis-dolichyl phosphate + H(+) [RHEA:17377]
  a di-trans,poly-cis-dolichyl beta-D-mannosyl phosphate + L-threonyl-[protein] = 3-O-(alpha-D-mannosyl)-L-threonyl-[protein] + a di-trans,poly-cis-dolichyl phosphate + H(+) [RHEA:53396]
Member: N-acetyllactosamine synthase (EC 2.4.1.90). Genes: B4galt2 (NOTJUL_R04897, A0A7K7WCE0), B4galt1 (NOTJUL_R13772, A0A7K7WIK0), B4galt4 (NOTJUL_R08186, A0A7K7WUA3)
  N-acetyl-D-glucosamine + UDP-alpha-D-galactose = beta-D-galactosyl-(1->4)-N-acetyl-D-glucosamine + UDP + H(+) [RHEA:17745]
Member: dolichyl-phosphate beta-D-mannosyltransferase (EC 2.4.1.83). Genes: Dpm1 (NOTJUL_R04417, A0A7K7W1A3)
  a di-trans,poly-cis-dolichyl phosphate + GDP-alpha-D-mannose = a di-trans,poly-cis-dolichyl beta-D-mannosyl phosphate + GDP [RHEA:21184]
Member: galactosylgalactosylxylosylprotein 3-beta-glucuronosyltransferase (EC 2.4.1.135). Genes: B3gat2 (NOTJUL_R12438, A0A7K7WCD7), B3gat1_0 (NOTJUL_R13368, A0A7K7WE86), B3gat1_1 (NOTJUL_R08138, A0A7K7WUG1)
  3-O-(beta-D-galactosyl-(1->3)-beta-D-galactosyl-(1->4)-beta-D-xylosyl)-L-seryl-[protein] + UDP-alpha-D-glucuronate = 3-O-(beta-D-GlcA-(1->3)-beta-D-Gal-(1->3)-beta-D-Gal-(1->4)-beta-D-Xyl)-L-seryl-[protein] + UDP + H(+) [RHEA:24168]
Member: GDP-Man:Man1GlcNAc2-PP-dolichol alpha-1,3-mannosyltransferase (EC 2.4.1.132); GDP-Man:Man2GlcNAc2-PP-dolichol alpha-1,6-mannosyltransferase (EC 2.4.1.257). Genes: Alg2 (NOTJUL_R06728, A0A7K7WPX1)
  a beta-D-Man-(1->4)-beta-D-GlcNAc-(1->4)-alpha-D-GlcNAc-diphospho-di-trans,poly-cis-dolichol + GDP-alpha-D-mannose = an alpha-D-Man-(1->3)-beta-D-Man-(1->4)-beta-D-GlcNAc-(1->4)-alpha-D-GlcNAc-diphospho-di-trans,poly-cis-dolichol + GDP + H(+) [RHEA:29515]
  an alpha-D-Man-(1->3)-beta-D-Man-(1->4)-beta-D-GlcNAc-(1->4)-alpha-D-GlcNAc-diphospho-di-trans,poly-cis-dolichol + GDP-alpha-D-mannose = an alpha-D-Man-(1->3)-[alpha-D-Man-(1->6)]-beta-D-Man-(1->4)-beta-D-GlcNAc-(1->4)-alpha-D-GlcNAc-diphospho-di-trans,poly-cis-dolichol + GDP + H(+) [RHEA:29519]
Member: GDP-Man:Man3GlcNAc2-PP-dolichol alpha-1,2-mannosyltransferase (EC 2.4.1.131). Genes: Alg11 (NOTJUL_R13575, A0A7K7W717)
  an alpha-D-Man-(1->3)-[alpha-D-Man-(1->6)]-beta-D-Man-(1->4)-beta-D-GlcNAc-(1->4)-alpha-D-GlcNAc-diphospho-di-trans,poly-cis-dolichol + 2 GDP-alpha-D-mannose = an alpha-D-Man-(1->2)-alpha-D-Man-(1->2)-alpha-D-Man-(1->3)-[alpha-D-Man-(1->6)]-beta-D-Man-(1->4)-beta-D-GlcNAc-(1->4)-alpha-D-GlcNAc-diphospho-di-trans,poly-cis-dolichol + 2 GDP + 2 H(+) [RHEA:29523]
Member: dolichyl-P-Man:Man7GlcNAc2-PP-dolichol alpha-1,6-mannosyltransferase (EC 2.4.1.260). Genes: Alg12 (NOTJUL_R10269, A0A7K7W2W4)
  an alpha-D-Man-(1->2)-alpha-D-Man-(1->2)-alpha-D-Man-(1->3)-[alpha-D-Man-(1->2)-alpha-D-Man-(1->3)-alpha-D-Man-(1->6)]-beta-D-Man-(1->4)-beta-D-GlcNAc-(1->4)-alpha-D-GlcNAc-diphospho-di-trans,poly-cis-dolichol + a di-trans,poly-cis-dolichyl beta-D-mannosyl phosphate = an alpha-D-Man-(1->2)-alpha-D-Man-(1->2)-alpha-D-Man-(1->3)-[alpha-D-Man-(1->2)-alpha-D-Man-(1->3)-[alpha-D-Man-(1->6)]-alpha-D-Man-(1->6)]-beta-D-Man-(1->4)-beta-D-GlcNAc-(1->4)-alpha-D-GlcNAc-diphospho-di-trans,poly-cis-dolichol + a di-trans,poly-cis-dolichyl phosphate + H(+) [RHEA:29535]
Member: glucosylceramide beta-1,4-galactosyltransferase (EC 2.4.1.274). Genes: B4galt6 (NOTJUL_R11808, A0A7K7W1J7), B4galt5 (NOTJUL_R04416, A0A7K7W3S2)
  a beta-D-glucosyl-(1<->1')-N-acylsphing-4-enine + UDP-alpha-D-galactose = a beta-D-Gal-(1->4)-beta-D-Glc-(1<->1)-Cer(d18:1(4E)) + UDP + H(+) [RHEA:31495]
Member: protein O-mannose beta-1,4-N-acetylglucosaminyltransferase (EC 2.4.1.312). Genes: Pomgnt2 (NOTJUL_R02165, A0A7K7W2V6)
  3-O-(alpha-D-mannosyl)-L-threonyl-[protein] + UDP-N-acetyl-alpha-D-glucosamine = 3-O-(N-acetyl-beta-D-glucosaminyl-(1->4)-alpha-D-mannosyl)-L-threonyl-[protein] + UDP + H(+) [RHEA:37663]
Member: polypeptide N-acetylgalactosaminyltransferase (EC 2.4.1.41). Genes: Galnt16 (NOTJUL_R06903, A0A7K7VSF6), Galnt3 (NOTJUL_R07094, A0A7K7W0F9), Galntl6 (NOTJUL_R03635, A0A7K7W165), Galnt10 (NOTJUL_R02944, A0A7K7W1B8), Galnt2 (NOTJUL_R07600, A0A7K7W2W2), Galnt14 (NOTJUL_R06335, A0A7K7WHX1), Galnt6 (NOTJUL_R04670, A0A7K7WSF5)
  L-threonyl-[protein] + UDP-N-acetyl-alpha-D-galactosamine = a 3-O-[N-acetyl-alpha-D-galactosaminyl]-L-threonyl-[protein] + UDP + H(+) [RHEA:52424]
  L-seryl-[protein] + UDP-N-acetyl-alpha-D-galactosamine = a 3-O-[N-acetyl-alpha-D-galactosaminyl]-L-seryl-[protein] + UDP + H(+) [RHEA:23956]
Member: ditrans,polycis-polyprenyl diphosphate synthase [(2E,6E)-farnesyl diphosphate specific] (EC 2.5.1.87). Genes: Nus1 (NOTJUL_R05378, A0A7K7WNN2)
  n isopentenyl diphosphate + (2E,6E)-farnesyl diphosphate = a di-trans,poly-cis-polyprenyl diphosphate + n diphosphate [RHEA:53008]
Member: D-ribitol-5-phosphate cytidylyltransferase (EC 2.7.7.40). Genes: Ispd (NOTJUL_R10763, A0A7K7W2N8)
  D-ribulose 5-phosphate + CTP + H(+) = CDP-D-ribulose + diphosphate [RHEA:53612]
  D-ribose 5-phosphate + CTP + H(+) = CDP-D-ribose + diphosphate [RHEA:53872]
  D-ribitol 5-phosphate + CTP + H(+) = CDP-L-ribitol + diphosphate [RHEA:12456]
Member. Genes: Pomgnt1 (NOTJUL_R03449, A0A7K7WCI4)
  3-O-(alpha-D-mannosyl)-L-threonyl-[protein] + UDP-N-acetyl-alpha-D-glucosamine = 3-O-(N-acetyl-beta-D-glucosaminyl-(1->2)-alpha-D-mannosyl)-L-threonyl-[protein] + UDP + H(+) [RHEA:54128]
Member. Genes: Fut7 (NOTJUL_R11052, A0A7K7WNT7)
  an N-acetyl-alpha-neuraminyl-(2->3)-beta-D-galactosyl-(1->4)-N-acetyl-beta-D-glucosaminyl derivative + GDP-beta-L-fucose = an alpha-Neu5Ac-(2->3)-beta-D-Gal-(1->4)-[alpha-L-Fuc-(1->3)]-beta-D-GlcNAc derivative + GDP + H(+) [RHEA:56076]
Member: 4-galactosyl-N-acetylglucosaminide 3-alpha-L-fucosyltransferase (EC 2.4.1.152). Genes: Fut9 (NOTJUL_R14404, A0A7K7VV57)
  an N-acetyl-alpha-neuraminyl-(2->3)-beta-D-galactosyl-(1->4)-N-acetyl-beta-D-glucosaminyl derivative + GDP-beta-L-fucose = an alpha-Neu5Ac-(2->3)-beta-D-Gal-(1->4)-[alpha-L-Fuc-(1->3)]-beta-D-GlcNAc derivative + GDP + H(+) [RHEA:56076]
  a beta-D-galactosyl-(1->4)-N-acetyl-beta-D-glucosaminyl derivative + GDP-beta-L-fucose = a beta-D-galactosyl-(1->4)-[alpha-L-fucosyl-(1->3)]-N-acetyl-beta-D-glucosaminyl derivative + GDP + H(+) [RHEA:14257]
  an alpha-Neu5Ac-(2->3)-beta-D-Gal-(1->4)-beta-D-GlcNAc-(1->3)-beta-D-Gal-(1->4)-beta-D-GlcNAc derivative + GDP-beta-L-fucose = an alpha-Neu5Ac-(2->3)-beta-D-Gal-(1->4)-beta-D-GlcNAc-(1->3)-beta-D-Gal-(1->4)-[alpha-L-Fuc-(1->3)]-beta-D-GlcNAc derivative + GDP + H(+) [RHEA:68044]
  a neolactoside nLc4Cer + GDP-beta-L-fucose = a neolactoside III(3)-alpha-Fuc-nLc4Cer + GDP + H(+) [RHEA:48376]
  alpha-N-glycoloylneuraminosyl-(2->3)-beta-D-galactosyl-(1->4)-N-acetyl-beta-D-glucosaminyl-(1->3)-beta-D-galactosyl-(1->4)-N-acetyl-beta-D-glucosaminyl-(1->3)-beta-D-galactosyl-(1->4)-beta-D-glucosyl-(1<->1')-ceramide + GDP-beta-L-fucose = alpha-N-glycoloylneuraminosyl-(2->3)-beta-D-galactosyl-(1->4)-N-acetyl-beta-D-glucosaminyl-(1->3)-beta-D-galactosyl-(1->4)-[alpha-L-fucosyl-(1->3)]-N-acetyl-beta-D-glucosaminyl-(1->3)-beta-D-galactosyl-(1->4)-beta-D-glucosyl-(1<->1')-ceramide + GDP + H(+) [RHEA:48388]
  an alpha-L-Fuc-(1->2)-beta-D-Gal-(1->4)-beta-D-GlcNAc derivative + GDP-beta-L-fucose = an alpha-L-Fuc-(1->2)-beta-D-Gal-(1->4)-[alpha-L-Fuc-(1->3)]-beta-D-GlcNAc derivative + GDP + H(+) [RHEA:77191]
  beta-D-Gal-(1->4)-beta-D-GlcNAc-(1->3)-beta-D-Gal-(1->4)-D-Glc + GDP-beta-L-fucose = beta-D-Gal-(1->4)-[alpha-L-Fuc-(1->3)]-beta-D-GlcNAc-(1->3)-beta-D-Gal-(1->4)-D-Glc + GDP + H(+) [RHEA:77187]
  alpha-D-galactosyl-(1->3)-beta-D-galactosyl-(1->4)-N-acetyl-beta-D-glucosaminyl-(1->3)-beta-D-galactosyl-(1->4)-beta-D-glucosyl-(1<->1')-ceramide + GDP-beta-L-fucose = a neolactoside IV(3)-alpha-Gal,III(3)-alpha-Fuc-nLc4Cer + GDP + H(+) [RHEA:48380]
Member. Genes: Uggt1 (NOTJUL_R09402, A0A7K7WMX2)
  N(4)-(alpha-D-Man-(1->2)-alpha-D-Man-(1->2)-alpha-D-Man-(1->3)-[alpha-D-Man-(1->2)-alpha-D-Man-(1->3)-[alpha-D-Man-(1->2)-alpha-D-Man-(1->6)]-alpha-D-Man-(1->6)]-beta-D-Man-(1->4)-beta-D-GlcNAc-(1->4)-beta-D-GlcNAc)-L-asparaginyl-[protein] (N-glucan mannose isomer 9A1,2,3B1,2,3) + UDP-alpha-D-glucose = N(4)-(alpha-D-Glc-(1->3)-alpha-D-Man-(1->2)-alpha-D-Man-(1->2)-alpha-D-Man-(1->3)-[alpha-D-Man-(1->2)-alpha-D-Man-(1->3)-[alpha-D-Man-(1->2)-alpha-D-Man-(1->6)]-alpha-D-Man-(1->6)]-beta-D-Man-(1->4)-beta-D-GlcNAc-(1->4)-beta-D-GlcNAc)-L-asparaginyl-[protein] + UDP + H(+) [RHEA:61304]
Member: peptide-O-fucosyltransferase (EC 2.4.1.221). Genes: Fut10 (NOTJUL_R09336, A0A7K7W8L9), Pofut1 (NOTJUL_R03542, A0A7K7WPC0)
  L-seryl-[protein] + GDP-beta-L-fucose = 3-O-(alpha-L-fucosyl)-L-seryl-[protein] + GDP + H(+) [RHEA:63644]
  L-threonyl-[protein] + GDP-beta-L-fucose = 3-O-(alpha-L-fucosyl)-L-threonyl-[protein] + GDP + H(+) [RHEA:70491]
Member: polyprenal reductase (EC 1.3.1.94); 3-oxo-5alpha-steroid 4-dehydrogenase (NADP(+)) (EC 1.3.1.22). Genes: Srd5a3 (NOTJUL_R04478, A0A7K7VYX3)
  a di-trans,poly-cis-dolichal + NADP(+) = a di-trans,poly-cis-polyprenal + NADPH + H(+) [RHEA:80727]
  a 3-oxo-5alpha-steroid + NADP(+) = a 3-oxo-Delta(4)-steroid + NADPH + H(+) [RHEA:54384]
  17beta-hydroxy-5alpha-androstan-3-one + NADP(+) = testosterone + NADPH + H(+) [RHEA:50820]
  androst-4-ene-3,17-dione + NADPH + H(+) = 5alpha-androstan-3,17-dione + NADP(+) [RHEA:50816]
Other members. Genes: Galnt18 (NOTJUL_R09831, A0A7K7VSE4), Magt1 (NOTJUL_R01601, A0A7K7VX02), Ogt (NOTJUL_R01578, A0A7K7VZ27), Tusc3 (NOTJUL_R04468, A0A7K7W0Z0), Ext1 (NOTJUL_R10719, A0A7K7W1F0), Galnt7 (NOTJUL_R03652, A0A7K7W4G8), Alg8 (NOTJUL_R11641, A0A7K7W6D7), Pomt2 (NOTJUL_R13502, A0A7K7W9L0), Ext1b (NOTJUL_R01711, A0A7K7WAB8), Galnt4 (NOTJUL_R15023, A0A7K7WB14), Tmtc2 (NOTJUL_R04182, A0A7K7WBT9), Tmtc3 (NOTJUL_R04110, A0A7K7WC15), Galnt8 (NOTJUL_R09942, A0A7K7WCA7), Alg9 (NOTJUL_R05911, A0A7K7WCM9), Tmtc1 (NOTJUL_R04353, A0A7K7WD05), Dpm2 (NOTJUL_R07576, A0A7K7WDT6), Rpn1 (NOTJUL_R04846, A0A7K7WFH9), Ostc (NOTJUL_R02545, A0A7K7WI77), Galnt9 (NOTJUL_R06719, A0A7K7WKR3), Ddost (NOTJUL_R02333, A0A7K7WML9), Galnt17 (NOTJUL_R12368, A0A7K7WMT6), Galnt13 (NOTJUL_R13927, A0A7K7WPJ8), Galnt1 (NOTJUL_R11223, A0A7K7WQ04), B4galt3_1 (NOTJUL_R08137, A0A7K7WU45), Dad1 (NOTJUL_R05710, A0A7K7WUY1)
